Siroheme biosynthesis in Dictyobacter arantiisoli

Class: Porphyrin-containing compound metabolism. Proteins placed by automatic annotation (unreviewed entries).

Sub-pathway: sirohydrochlorin from precorrin-2
Step 1 of 1: precorrin-2 dehydrogenase (EC 1.3.1.76). Genes: KDI_40850 (A0A5A5TG15)
  precorrin-2 + NAD(+) = sirohydrochlorin + NADH + 2 H(+) [RHEA:15613]
